One subsystem of AGORA2 Corynebacterium jeddahense JCB, a genome-scale metabolic model of Corynebacterium jeddahense JCB, version 2.01: 54 reactions and 17 genes.

1. CDP-glycerol polyglycerophosphate glycerophosphotransferase
   N-Acetyl-beta-D-mannosaminyl-1,4-N-acetyl-D- glucosaminyldiphosphoundecaprenol + 45 CDPglycerol <=> 45 CMP + 45 H+ + Prenol-45n teichoic acid  (cytosol)
   MetaNetX MNXR28650

2. D-alanine-polyphosphoribitol ligase
   45 D-alanine + 45 ATP + Prenol-45n teichoic acid => 45 AMP + 45 H2O + 45 Diphosphate + Prenol-45n teichoic acid-alanine substituted  (cytosol)
   MetaNetX MNXR28649

3. Teichoic acid D-alanine substituted export
   Peptidoglycan polymer (n-1 subunits) + Prenol-45n teichoic acid-alanine substituted <=> glycerol teichoic acid (n=45), linked, D-ala substituted + Undecaprenyl phosphate  (cytosol)
   Genes: unknown gene and TY08_RS06545
   MetaNetX MNXR28654

4. UDP-N-acetylglucosamine:undecaprenylphosphate N-acetylglucosamine -1-phosphate transferase, EC 2.7.8.33
   UDP-N-acetyl-alpha-D-glucosamine(2-) + Undecaprenyl phosphate => UMP + Undecaprenyl diphospho N-acetyl-glucosamine  (cytosol)
   Genes: TY08_RS04825
   MetaNetX MNXR81467

5. Minor teichoic acid synthesis (n=30)
   H2O + 30 UDP-N-acetyl-D-galactosamine(2-) + 30 UDPglucose <=> minor teichoic acid (acetylgalactosamine glucose phosphate, n=30) + 30 UDP + 30 UMP  (cytosol)
   MetaNetX MNXR84311

6. phospho-N-acetylmuramoyl-pentapeptide-transferase (gamma-glutamate), EC 2.7.8.13
   UDP-N-acetylmuramoyl-L-alanyl-gamma-D-glutamyl-L-lysyl-D-alanyl-D-alanine + Undecaprenyl phosphate => Undecaprenyl-diphospho-N-acetylmuramoyl-L-alanyl-gamma-D-glutamyl-L-lysyl-D-alanyl-D-alanine + UMP  (cytosol)
   Genes: TY08_RS07295
   MetaNetX MNXR55822

7. UDP-N-acetylglucosamine-N-acetylmuramyl-(pentapeptide)pyrophosphoryl-undecaprenol N-acetylglucosamine transferase, EC 2.4.1.227
   Undecaprenyl-diphospho-N-acetylmuramoyl-L-alanyl-gamma-D-glutamyl-L-lysyl-D-alanyl-D-alanine + UDP-N-acetyl-alpha-D-glucosamine(2-) => H+ + Undecaprenyl-diphospho-N-acetylmuramoyl-(N-acetylglucosamine)-L-alanyl-gamma-D-glutamyl-L-lysyl-D-alanyl-D-alanine + UDP  (cytosol)
   Genes: TY08_RS05525
   MetaNetX MNXR55984

8. glutamine synthetase (uaaGgla), EC 6.3.1.2
   ATP + Ammonium + Undecaprenyl-diphospho-N-acetylmuramoyl-(N-acetylglucosamine)-L-alanyl-gamma-D-glutamyl-L-lysyl-D-alanyl-D-alanine => ADP + H+ + phosphate + Undecaprenyl-diphospho-N-acetylmuramoyl-(N-acetylglucosamine)-L-alanyl-D-isoglutaminyl-L-lysyl-D-alanyl-D-alanine  (cytosol)
   Genes: TY08_RS09670 or TY08_RS10255
   MetaNetX MNXR83020

9. phospho-N-acetylmuramoyl-pentapeptide-transferase (meso-2,6-diaminopimelate), EC 2.7.8.13
   Undecaprenyl phosphate + UDP-N-acetylmuramoyl-L-alanyl-D-glutamyl-meso-2,6-diaminopimeloyl-D-alanyl-D-alanine => Undecaprenyl-diphospho-N-acetylmuramoyl-L-alanyl-D-glutamyl-meso-2,6-diaminopimeloyl-D-alanyl-D-alanine + UMP  (cytosol)
   Genes: TY08_RS07295
   MetaNetX MNXR4101

10. UDP-N-acetylglucosamine-N-acetylmuramyl-(pentapeptide)pyrophosphoryl-undecaprenol N-acetylglucosamine transferase, EC 2.4.1.227
   UDP-N-acetyl-alpha-D-glucosamine(2-) + Undecaprenyl-diphospho-N-acetylmuramoyl-L-alanyl-D-glutamyl-meso-2,6-diaminopimeloyl-D-alanyl-D-alanine => H+ + Undecaprenyl-diphospho-N-acetylmuramoyl-(N-acetylglucosamine)-L-ala-D-glu-meso-2,6-diaminopimeloyl-D-ala-D-ala + UDP  (cytosol)
   Genes: TY08_RS05525
   MetaNetX MNXR55985

11. glutamine synthetase (uaagmda), EC 6.3.1.2
   ATP + Ammonium + Undecaprenyl-diphospho-N-acetylmuramoyl-(N-acetylglucosamine)-L-ala-D-glu-meso-2,6-diaminopimeloyl-D-ala-D-ala => ADP + H+ + phosphate + Undecaprenyl-diphospho-N-acetylmuramoyl-(N-acetylglucosamine)-L-alanyl-D-glutaminyl-meso-2,6-diaminopimeloyl-D-alanyl-D-alanine  (cytosol)
   Genes: TY08_RS10255 or TY08_RS09670
   MetaNetX MNXR83021

12. Peptidoglycan subunit synthesis
   Peptidoglycan polymer (n-1 subunits) + H+ + Undecaprenyl-diphospho-N-acetylmuramoyl-(N-acetylglucosamine)-L-ala-D-glu-meso-2,6-diaminopimeloyl-D-ala-D-ala => Peptidoglycan polymer (n subunits) + CO2 + Undecaprenyl diphosphate  (cytosol)
   Genes: TY08_RS09735 or TY08_RS08580
   MetaNetX MNXR67415

13. undecaprenyl-diphosphatase, EC 3.6.1.27
   H2O + Undecaprenyl diphosphate => H+ + phosphate + Undecaprenyl phosphate  (cytosol)
   Genes: TY08_RS08605
   MetaNetX MNXR55989

14. Teichoic acid glucose substituted export
   Peptidoglycan polymer (n-1 subunits) + Prenol-45n teichoic acid-glucose substituted <=> glycerol teichoic acid (n=45), linked, glucose substituted + Undecaprenyl phosphate  (cytosol)
   Genes: unknown gene and TY08_RS06545
   MetaNetX MNXR28653

15. Teichoic acid unsubstituted export
   Peptidoglycan polymer (n-1 subunits) + Prenol-45n teichoic acid <=> glycerol teichoic acid (n=45), linked, unsubstituted + Undecaprenyl phosphate  (cytosol)
   Genes: unknown gene and TY08_RS06545
   MetaNetX MNXR28652

16. Polyglycerol-phosphate alpha-glucosyltransferase
   Prenol-45n teichoic acid + 45 UDPglucose <=> 45 H+ + Prenol-45n teichoic acid-glucose substituted + 45 UDP  (cytosol)
   Genes: TY08_RS02800
   MetaNetX MNXR80491

17. glucosamine-1-phosphate N-acetyltransferase, EC 2.3.1.157
   Acetyl-CoA + D-Glucosamine 1-phosphate => N-Acetyl-D-glucosamine 1-phosphate + CoA + H+  (cytosol)
   Genes: TY08_RS01660 and TY08_RS01660
   MetaNetX MNXR2417

18. glutamine synthetase (uaaAgld), EC 6.3.1.2
   ATP + Ammonium + Undecaprenyl-diphospho-N-acetylmuramoyl-(N-acetylglucosamine)-L-alanyl-D-glutamyl-L-lysyl-D-alanyl-D-alanine => ADP + H+ + phosphate + Undecaprenyl-diphospho-N-acetylmuramoyl-(N-acetylglucosamine)-L-alanyl-D-glutaminyl-L-lysyl-D-alanyl-D-alanine  (cytosol)
   Genes: TY08_RS10255 or TY08_RS09670
   MetaNetX MNXR83019

19. isoheptadecanoyl-UDP-glucosyltransferase (monoglucosyl)
   1,2-Diisoheptadecanoyl-sn-glycerol + UDPglucose <=> H+ + Monoglucosyl-1,2 diisoheptadecanoylglycerol + UDP  (cytosol)
   MetaNetX MNXR80528

20. isoheptadecanoyl-UDP-glucosyltransferase (diglucosyl)
   Monoglucosyl-1,2 diisoheptadecanoylglycerol + UDPglucose <=> Diglucosyl-1,2 diisoheptadecanoylglycerol + H+ + UDP  (cytosol)
   MetaNetX MNXR80519

21. isoheptadecanoyl-lipoteichoic acid synthesis (n=24), linked, unsubstituted, EC 2.7.8.12
   24 CDPglycerol + Diglucosyl-1,2 diisoheptadecanoylglycerol <=> 24 CMP + 24 H+ + Isoheptadecanoyllipoteichoic acid (n=24), linked, unsubstituted  (cytosol)
   MetaNetX MNXR28749

22. Isoheptadecanoyl-lipoteichoic acid synthesis n=24 linked glucose substituted
   Isoheptadecanoyllipoteichoic acid (n=24), linked, unsubstituted + 24 UDPglucose <=> 24 H+ + Isoheptadecanoyllipoteichoic acid (n=24), linked, glucose substituted + 24 UDP  (cytosol)
   Genes: TY08_RS02800
   MetaNetX MNXR80537

23. Isoheptadecanoyl-lipoteichoic acid synthesis n=24 unlinked D-alanine substituted
   24 D-alanine + 24 ATP + Isoheptadecanoyllipoteichoic acid (n=24), linked, unsubstituted => 24 AMP + 24 H2O + Isoheptadecanoyllipoteichoic acid (n=24), linked, D-alanine substituted + 24 Diphosphate  (cytosol)
   MetaNetX MNXR28776

24. isoheptadecanoyl-lipoteichoic acid synthesis (n=24), linked, N-acetylglucosamine substituted, EC 2.7.8.-
   Isoheptadecanoyllipoteichoic acid (n=24), linked, unsubstituted + 24 UDP-N-acetyl-alpha-D-glucosamine(2-) <=> 24 H+ + Isoheptadecanoyllipoteichoic acid (n=24), linked, N-acetyl-D-glucosamine + 24 UDP  (cytosol)
   Genes: TY08_RS04825
   MetaNetX MNXR67457

25. phosphoglucosamine mutase, EC 5.4.2.10
   D-Glucosamine 1-phosphate <=> D-Glucosamine 6-phosphate  (cytosol)
   Genes: TY08_RS04440
   MetaNetX MNXR4183

26. Stearoyl-UDP-glucosyltransferase monoglucosyl
   1,2-Diacyl-sn-glycerol (dioctadecanoyl, n-C18:0) + UDPglucose => H+ + Monoglucosyl-1,2 distearoylglycerol + UDP  (cytosol)
   MetaNetX MNXR94335

27. Stearoyl-UDP-glucosyltransferase diglucosyl
   Monoglucosyl-1,2 distearoylglycerol + UDPglucose => Diglucosyl-1,2 distearoylglycerol + H+ + UDP  (cytosol)
   MetaNetX MNXR80518

28. stearoyl-lipoteichoic acid synthesis (n=24), linked, unsubstituted, EC 2.7.8.12
   24 CDPglycerol + Diglucosyl-1,2 distearoylglycerol <=> 24 CMP + 24 H+ + Stearoyllipoteichoic acid (n=24), linked, unsubstituted  (cytosol)
   MetaNetX MNXR28748

29. Stearoyl-lipoteichoic acsd synthesis n=24 linked glucose substituted
   Stearoyllipoteichoic acid (n=24), linked, unsubstituted + 24 UDPglucose <=> 24 H+ + Stearoyllipoteichoic acid (n=24), linked, glucose substituted + 24 UDP  (cytosol)
   Genes: TY08_RS02800
   MetaNetX MNXR80536

30. Stearoyl-lipoteichoic acid synthesis n=24 unlinked D-alanine substituted
   24 D-alanine + 24 ATP + Stearoyllipoteichoic acid (n=24), linked, unsubstituted => 24 AMP + 24 H2O + 24 Diphosphate + Stearoyllipoteichoic acid (n=24), linked, D-alanine substituted  (cytosol)
   MetaNetX MNXR28775

31. stearoyl-lipoteichoic acid synthesis (n=24), linked, N-acetylglucosamine substituted, EC 2.7.8.-
   Stearoyllipoteichoic acid (n=24), linked, unsubstituted + 24 UDP-N-acetyl-alpha-D-glucosamine(2-) <=> 24 H+ + Stearoyllipoteichoic acid (n=24), linked, N-acetyl-D-glucosamine + 24 UDP  (cytosol)
   Genes: TY08_RS04825
   MetaNetX MNXR67456

32. DTDP-4-Dehydrorhamnose 3, 5-Epimerase, EC 5.1.3.13
   dTDP-4-dehydro-6-deoxy-alpha-D-glucose(2-) => dTDP-4-dehydro-6-deoxy-L-mannose(2-)  (cytosol)
   Genes: TY08_RS09545
   MetaNetX MNXR74752

33. anteisoheptadecanoyl-lipoteichoic acid synthesis (n=24), linked, unsubstituted, EC 2.7.8.12
   24 CDPglycerol + Diglucosyl-1,2 dianteisoheptadecanoylglycerol <=> Anteisoheptadecanoyllipoteichoic acid (n=24), linked, unsubstituted + 24 CMP + 24 H+  (cytosol)
   MetaNetX MNXR28750

34. Anteisoheptadecanoyl-lipoteichoic acid synthesis n=24 linked glucose substituted
   Anteisoheptadecanoyllipoteichoic acid (n=24), linked, unsubstituted + 24 UDPglucose <=> Anteisoheptadecanoyllipoteichoic acid (n=24), linked, glucose substituted + 24 H+ + 24 UDP  (cytosol)
   Genes: TY08_RS02800
   MetaNetX MNXR80538

35. Anteisoheptadecanoyl-lipoteichoic acid synthesis n=24 unlinked D-alanine substituted
   Anteisoheptadecanoyllipoteichoic acid (n=24), linked, unsubstituted + 24 D-alanine + 24 ATP => Anteisoheptadecanoyllipoteichoic acid (n=24), linked, D-alanine substituted + 24 AMP + 24 H2O + 24 Diphosphate  (cytosol)
   MetaNetX MNXR28777

36. anteisoheptadecanoyl-lipoteichoic acid synthesis (n=24), linked, N-acetylglucosamine substituted, EC 2.7.8.-
   Anteisoheptadecanoyllipoteichoic acid (n=24), linked, unsubstituted + 24 UDP-N-acetyl-alpha-D-glucosamine(2-) <=> Anteisoheptadecanoyllipoteichoic acid (n=24), linked, N-acetyl-D-glucosamine + 24 H+ + 24 UDP  (cytosol)
   Genes: TY08_RS04825
   MetaNetX MNXR67458

37. Myristoyl-lipoteichoic acid synthesis n=24 linked glucose substituted
   Myristoyllipoteichoic acid (n=24), linked, unsubstituted + 24 UDPglucose <=> 24 H+ + Myristoyllipoteichoic acid (n=24), linked, glucose substituted + 24 UDP  (cytosol)
   Genes: TY08_RS02800
   MetaNetX MNXR80535

38. Palmitoyl-lipoteichoic acid synthesis n=24 linked glucose substituted
   Palmitoyllipoteichoic acid (n=24), linked, unsubstituted + 24 UDPglucose <=> 24 H+ + Palmitoyllipoteichoic acid (n=24), linked, glucose substituted + 24 UDP  (cytosol)
   Genes: TY08_RS02800
   MetaNetX MNXR80534

39. Anteisopentadecanoyl-lipoteichoic acid synthesis n=24 linked glucose substituted
   Anteisopentadecanoyllipoteichoic acid (n=24), linked, unsubstituted + 24 UDPglucose <=> Anteisopentadecanoyllipoteichoic acid (n=24), linked, glucose substituted + 24 H+ + 24 UDP  (cytosol)
   Genes: TY08_RS02800
   MetaNetX MNXR80541

40. Isotetradecanoyl-lipoteichoic acid synthesis n=24 linked glucose substituted
   Isotetradecanoyllipoteichoic acid (n=24), linked, unsubstituted + 24 UDPglucose <=> 24 H+ + Isotetradecanoyllipoteichoic acid (n=24), linked, glucose substituted + 24 UDP  (cytosol)
   Genes: TY08_RS02800
   MetaNetX MNXR80539

41. Isopentadecanoyl-lipoteichoic acid synthesis n=24 linked glucose substituted
   Isopentadecanoyllipoteichoic acid (n=24), linked, unsubstituted + 24 UDPglucose <=> 24 H+ + Isopentadecanoyllipoteichoic acid (n=24), linked, glucose substituted + 24 UDP  (cytosol)
   Genes: TY08_RS02800
   MetaNetX MNXR80540

42. Isohexadecanoyl-lipoteichoic acid synthesis n=24 linked glucose substituted
   Isohexadecanoyllipoteichoic acid (n=24), linked, unsubstituted + 24 UDPglucose <=> 24 H+ + Isohexadecanoyllipoteichoic acid (n=24), linked, glucose substituted + 24 UDP  (cytosol)
   Genes: TY08_RS02800
   MetaNetX MNXR80542

43. myristoyl-lipoteichoic acid synthesis (n=24), linked, N-acetylglucosamine substituted, EC 2.7.8.-
   Myristoyllipoteichoic acid (n=24), linked, unsubstituted + 24 UDP-N-acetyl-alpha-D-glucosamine(2-) <=> 24 H+ + Myristoyllipoteichoic acid (n=24), linked, N-acetyl-D-glucosamine + 24 UDP  (cytosol)
   Genes: TY08_RS04825
   MetaNetX MNXR67455

44. palmitoyl-lipoteichoic acid synthesis (n=24), linked, N-acetylglucosamine substituted, EC 2.7.8.-
   Palmitoyllipoteichoic acid (n=24), linked, unsubstituted + 24 UDP-N-acetyl-alpha-D-glucosamine(2-) <=> 24 H+ + Palmitoyllipoteichoic acid (n=24), linked, N-acetyl-D-glucosamine + 24 UDP  (cytosol)
   Genes: TY08_RS04825
   MetaNetX MNXR67454

45. anteisopentadecanoyl-lipoteichoic acid synthesis (n=24), linked, N-acetylglucosamine substituted, EC 2.7.8.-
   Anteisopentadecanoyllipoteichoic acid (n=24), linked, unsubstituted + 24 UDP-N-acetyl-alpha-D-glucosamine(2-) <=> Anteisopentadecanoyllipoteichoic acid (n=24), linked, N-acetyl-D-glucosamine + 24 H+ + 24 UDP  (cytosol)
   Genes: TY08_RS04825
   MetaNetX MNXR67461

46. isotetradecanoyl-lipoteichoic acid synthesis (n=24), linked, N-acetylglucosamine substituted, EC 2.7.8.-
   Isotetradecanoyllipoteichoic acid (n=24), linked, unsubstituted + 24 UDP-N-acetyl-alpha-D-glucosamine(2-) <=> 24 H+ + Isotetradecanoyllipoteichoic acid (n=24), linked, N-acetyl-D-glucosamine + 24 UDP  (cytosol)
   Genes: TY08_RS04825
   MetaNetX MNXR67459

47. isopentadecanoyl-lipoteichoic acid synthesis (n=24), linked, N-acetylglucosamine substituted, EC 2.7.8.-
   Isopentadecanoyllipoteichoic acid (n=24), linked, unsubstituted + 24 UDP-N-acetyl-alpha-D-glucosamine(2-) <=> 24 H+ + Isopentadecanoyllipoteichoic acid (n=24), linked, N-acetyl-D-glucosamine + 24 UDP  (cytosol)
   Genes: TY08_RS04825
   MetaNetX MNXR67460

48. isohexadecanoyl-lipoteichoic acid synthesis (n=24), linked, N-acetylglucosamine substituted, EC 2.7.8.-
   Isohexadecanoyllipoteichoic acid (n=24), linked, unsubstituted + 24 UDP-N-acetyl-alpha-D-glucosamine(2-) <=> 24 H+ + Isohexadecanoyllipoteichoic acid (n=24), linked, N-acetyl-D-glucosamine + 24 UDP  (cytosol)
   Genes: TY08_RS04825
   MetaNetX MNXR67462

49. UDP-N-acetylenolpyruvoylglucosamine reductase, EC 1.1.1.158
   H+ + NADPH + UDP-N-acetyl-3-O-(1-carboxyvinyl)-D-glucosamine => NADP+ + UDP-N-acetylmuramate  (cytosol)
   Genes: TY08_RS09895
   MetaNetX MNXR55988

50. UDP-N-acetylmuramoyl-L-alanine synthetase, EC 6.3.2.8
   L-alanine + ATP + UDP-N-acetylmuramate => ADP + H+ + phosphate + UDP-N-acetylmuramoyl-L-alanine  (cytosol)
   Genes: TY08_RS05530
   MetaNetX MNXR55986

51. UDP-N-acetylmuramoyl-L-alanyl-D-glutamate synthetase, EC 6.3.2.9
   ATP + D-Glutamate + UDP-N-acetylmuramoyl-L-alanine => ADP + H+ + phosphate + UDP-N-acetylmuramoyl-L-alanyl-D-glutamate  (cytosol)
   Genes: TY08_RS07300
   MetaNetX MNXR5205

52. UDP-N-acetylmuramoyl-L-alanyl-D-glutamyl-meso-2,6-diaminopimelate synthetase, EC 6.3.2.13
   meso-2,6-Diaminoheptanedioate + ATP + UDP-N-acetylmuramoyl-L-alanyl-D-glutamate => ADP + H+ + phosphate + UDP-N-acetylmuramoyl-L-alanyl-D-gamma-glutamyl-meso-2,6-diaminopimelate  (cytosol)
   Genes: TY08_RS07285
   MetaNetX MNXR5186

53. UDP-N-acetylmuramoyl-L-alanyl-D-glutamyl-meso-2,6-diaminopimeloyl-D-alanyl-D-alanine synthetase, EC 6.3.2.15
   D-Alanyl-D-alanine + ATP + UDP-N-acetylmuramoyl-L-alanyl-D-gamma-glutamyl-meso-2,6-diaminopimelate => ADP + H+ + phosphate + UDP-N-acetylmuramoyl-L-alanyl-D-glutamyl-meso-2,6-diaminopimeloyl-D-alanyl-D-alanine  (cytosol)
   MetaNetX MNXR5251

54. Undecaprenyl diphosphate synthase, EC 2.5.1.31
   Farnesyl diphosphate + 8 Isopentenyl diphosphate => 8 Diphosphate + Undecaprenyl diphosphate  (cytosol)
   MetaNetX MNXR55990

Genes: TY08_RS04825, TY08_RS01660, TY08_RS10255, TY08_RS09670, TY08_RS07295, TY08_RS09735, TY08_RS08580, TY08_RS04440, TY08_RS02800, TY08_RS09545, TY08_RS06545, TY08_RS07285, TY08_RS05525, TY08_RS07300, TY08_RS05530, TY08_RS09895, TY08_RS08605

Subsystem: Cell wall biosynthesis